Cationic antimicrobial peptide (CAMP) resistance - Paenibacillus spongiae
KEGG pathway pspn01503
Organism: Paenibacillus spongiae (Prokaryotes > Bacteria > Bacilli > Paenibacillus)
Genes are placed on KEGG's reference pathway by orthology. The organism may not use every step.
Class: Human Diseases > Drug resistance: antimicrobial

Genes:
- L1F29_18385: N-acetylmuramoyl-L-alanine amidase [K01448; EC 3.5.1.28]
- L1F29_20360: N-acetylmuramoyl-L-alanine amidase [K01448; EC 3.5.1.28]
- L1F29_21040: N-acetylmuramoyl-L-alanine amidase [K01448; EC 3.5.1.28]
- L1F29_24405: N-acetylmuramoyl-L-alanine amidase [K01448; EC 3.5.1.28]
- L1F29_30940: N-acetylmuramoyl-L-alanine amidase [K01448; EC 3.5.1.28]
- cwlD (L1F29_31075): N-acetylmuramoyl-L-alanine amidase CwlD [K01448; EC 3.5.1.28]
